A KEGG organism pathway
Organism: Methylophaga marina (Prokaryotes > Bacteria > other Gammaproteobacteria > Methylophaga)
Genes are placed on KEGG's reference pathway by orthology. The organism may not use every step.

Genes
rpoB (GCM100_10270): DNA-directed RNA polymerase subunit beta [K03043; EC 2.7.7.6]
rpoC (GCM100_10260): DNA-directed RNA polymerase subunit beta' [K03046; EC 2.7.7.6]
rpoA (GCM100_09940): DNA-directed RNA polymerase subunit alpha [K03040; EC 2.7.7.6]
rpoZ (GCM100_21740): DNA-directed RNA polymerase subunit omega [K03060; EC 2.7.7.6]

This pathway is RNA polymerase - Methylophaga marina.
KEGG pathway mmaf03020
Class: Genetic Information Processing > Transcription
